Gut microbiome atlas model msp_1373, a genome-scale metabolic model of unclassified Clostridiales 2 (metagenomic species pangenome msp_1373): subsystems with one or two reactions
The model file names no subsystems; reactions are grouped by the subsystem or pathway that their identifiers have in BiGG, VMH, KEGG or MetaCyc, so a group may be only a fragment of its pathway.

(aminomethyl)phosphonate degradation
1. Pyrophosphate phosphohydrolase, EC 3.6.1.1
   H2O + PPi → 2 Phosphate + 2 H+  (cytosol)

Vitamin B6 metabolism
1. ATP:pyridoxal 5'-phosphotransferase, EC 2.7.1.35
   ATP + Pyridoxal → ADP + Pyridoxal phosphate  (cytosol)

pyruvate fermentation to acetate and lactate I
1. pyruvate:NAD+ 2-oxidoreductase (CoA-acetylating), EC 1.2.4.1, 1.8.1.4, 2.3.1.12, 1.2.1.51
   NAD + CoA + Pyruvate → NADH + CO2 + Acetyl-CoA  (cytosol)

superoxide radicals degradation
1. Superoxide:superoxide oxidoreductase, EC 1.15.1.1
   2 O2- → O2 + H2O2  (cytosol)

Pentose and glucuronate interconversions
1. UDPglucose:NAD+ oxidoreductase, EC 1.1.1.22
   H2O + 2 NAD + UDP-glucose → 2 NADH + 3 H+ + UDPglucuronate  (cytosol)
2. Ribitol:NAD+ 2-oxidoreductase, EC 1.1.1.56
   NADH + H+ + D-Ribulose → NAD + Ribitol  (cytosol)

Citrate cycle (TCA cycle)
1. Pyruvate:carbon-dioxide ligase (ADP-forming), EC 6.4.1.1
   ATP + Pyruvate + H2CO3 ⇌ ADP + Phosphate + Oxaloacetate + H+  (cytosol)
2. 2-oxoglutarate:ferredoxin oxidoreductase (decarboxylating), EC 1.2.7.3
   CoA + 2-Oxoglutarate + 2 Oxidizedferredoxin → CO2 + 2 H+ + Succinyl-CoA + 2 Reducedferredoxin  (cytosol)

D-Alanine metabolism
1. L-Alanine racemase, EC 5.1.1.1
   L-Alanine ⇌ D-Alanine  (cytosol)
2. D-AlanineD-Alanine ligase (ADP-forming), EC 6.3.2.4
   ATP + 2 D-Alanine → ADP + Phosphate + H+ + Ala-Ala  (cytosol)

Ubiquinone and other terpenoid-quinone biosynthesis
1. L-Tyrosine:2-oxoglutarate aminotransferase, EC 2.6.1.1, 2.6.1.1, 2.6.1.9, 2.6.1.5, 2.6.1.57, 2.6.1.9
   2-Oxoglutarate + L-Tyrosine ⇌ L-Glutamate + p-hydroxyphenylpyruvate  (cytosol)
2. 4-Hydroxyphenylpyruvate:oxygen oxidoreductase, EC 1.13.11.27
   O2 + p-hydroxyphenylpyruvate → CO2 + Homogentisate  (cytosol)

Methane metabolism
1. ATP:D-fructose-6-phosphate 1-phosphotransferase, EC 2.7.1.11
   ATP + D-fructose-6-phosphate → ADP + D-fructose-1,6-bisphosphate  (cytosol)
2. D-Fructose-1,6-bisphosphate D-glyceraldehyde-3-phosphate-lyase, EC 4.1.2.13
   D-fructose-1,6-bisphosphate ⇌ Glycerone-phosphate + Glyceraldehyde3-phosphate  (cytosol)

Nitrogen metabolism
1. Ferrocytochrome-c:oxygen oxidoreductase, EC 1.7.2.1
   2 H+ + Nitrite + Cytochrome c2+ → H2O + Cytochrome c3+ + NO  (cytosol)
2. ammonia:ferricytochrome-c oxidoreductase, EC 1.7.2.2
   2 H2O + NH3 + 6 Cytochrome c3+ → 8 H+ + Nitrite + 6 Cytochrome c2+  (cytosol)

guaiacol biosynthesis
1. S-Adenosyl-L-methionine:catechol O-methyltransferase, EC 2.1.1.6
   S-Adenosyl-L-methionine + Catechol → S-Adenosyl-homocysteine + H+ + Guaiacol  (cytosol)

Carbon fixation in photosynthetic organisms
1. D-Fructose 6-phosphate:D-glyceraldehyde-3-phosphate glycolaldehyde, EC 2.2.1.1
   D-fructose-6-phosphate + Glyceraldehyde3-phosphate ⇌ D-Xylulose5-phosphate + D-Erythrose4-phosphate  (cytosol)
2. Sedoheptulose 1,7-bisphosphate D-glyceraldehyde-3-phosphate-lyase, EC 4.1.2.13
   Sedoheptulose 1,7-bisphosphate ⇌ Glycerone-phosphate + D-Erythrose4-phosphate  (cytosol)

Biotin metabolism
1. Biotin:CoA ligase (AMP-forming), EC 6.2.1.11, 6.3.4.9, 6.3.4.10, 6.3.4.11, 6.3.4.15
   PPi + Biotinyl-5-AMP → ATP + H+ + BIOT  (cytosol)
2. Biotinyl-5'-AMP:apo-[carboxylase] ligase (AMP-forming), EC 6.3.4.9, 6.3.4.10, 6.3.4.11, 6.3.4.15
   Biotinyl-5-AMP + Apo-[carboxylase] → AMP + Holo-[carboxylase]  (cytosol)

Butanoate metabolism
1. butyraldehyde:NAD+ oxidoreductase (CoA-acetylating), EC 1.2.1.10, 1.2.1.57
   NAD + CoA + Butanal → NADH + H+ + Butyryl-CoA  (cytosol)

Toluene degradation
1. 4-hydroxybenzaldehyde:NAD+ oxidoreductase, EC 1.2.1.28, 1.2.1.64, 1.2.1.67
   H2O + NAD + p-Hydroxybenzaldehyde → NADH + 2 H+ + 4-Hydroxybenzoate  (cytosol)

Synthesis and degradation of ketone bodies
1. (S)-3-Hydroxy-3-methylglutaryl-CoA acetoacetate-lyase, EC 4.1.3.4
   HMG-CoA ⇌ Acetyl-CoA + Acetoacetate  (cytosol)
2. (R)-3-Hydroxybutanoate:NAD+ oxidoreductase, EC 1.1.1.30
   NAD + (R)-3-Hydroxybutanoate ⇌ NADH + H+ + Acetoacetate  (cytosol)

succinoglycan biosynthesis
1. UDP galactose:undecaprenyl-phosphate galactose phosphotransferase, EC 2.7.8.6
   UDP-galactose + Undecaprenylphosphate ⇌ UMP + alpha-D-Galactosyl-diphosphoundecaprenol  (cytosol)

L-idonate degradation
1. D-Gluconate:NAD+ 5-oxidoreductase, EC 1.1.1.69
   NADH + H+ + 5-Dehydrogluconate → NAD + GLCN  (cytosol)
2. D-Gluconate:NADP+ 5-oxidoreductase, EC 1.1.1.69
   NADPH + H+ + 5-Dehydrogluconate → NADP + GLCN  (cytosol)

sedoheptulose bisphosphate bypass
1. ATP:Sedoheptulose 7-phosphate 1-phosphotransferase, EC 2.7.1.11
   ATP + Sedoheptulose7-phosphate → ADP + Sedoheptulose 1,7-bisphosphate  (cytosol)

Valine, leucine and isoleucine degradation
1. Propanoyl-CoA:carbon-dioxide ligase (ADP-forming), EC 6.4.1.3
   ATP + Propionyl-CoA + H2CO3 → ADP + Phosphate + H+ + D-methylmalonyl-CoA  (cytosol)

Histidine metabolism
1. 5-Formiminotetrahydrofolate:L-glutamate N-formiminotransferase, EC 2.1.2.5
   L-Glutamate + 5-Formiminotetrahydrofolate ⇌ Tetrahydrofolate + N-Formimino-L-glutamate  (cytosol)
2. L-Histidinol-phosphate phosphohydrolase, EC 3.1.3.15
   H2O + L-histidinol-phosphate → Phosphate + H+ + L-Histidinol  (cytosol)

L-lysine biosynthesis I
1. L-Aspartate-4-semialdehyde hydro-lyase (adding pyruvate and, EC 4.2.1.52
   Pyruvate + L-Aspartate4-semialdehyde → 2 H2O + H+ + Dihydrodipicolinate  (cytosol)

Aminobenzoate degradation
1. 4-Nitrophenyl phosphate phosphohydrolase, EC 3.1.3.1, 3.1.3.2, 3.1.3.41
   H2O + 4-Nitrophenyl phosphate → Phosphate + H+ + PNP  (cytosol)

methylglyoxal degradation VI
1. (R)-Propane-1,2-diol:NAD+ oxidoreductase, EC 1.1.1.77
   NADH + H+ + D-Lactaldehyde → NAD + (R)-1,2-Propanediol  (cytosol)

L-cysteine degradation III
1. 3-mercaptopyruvate:cyanide sulfurtransferase, EC 2.8.1.2
   HCN + Mercaptopyruvate ⇌ Pyruvate + H+ + Thiocyanate  (cytosol)

superpathway of seleno-compound metabolism
1. O3-Acetyl-L-serine acetate-lyase (adding hydrogen sulfide), EC 2.5.1.47
   O-Acetyl-L-serine + Selenide ⇌ Acetate + H+ + Selenocysteine  (cytosol)

enterobacterial common antigen biosynthesis
1. dTDP-4-amino-4,6-dideoxy-D-galactose:2-oxoglutarate aminotransferase, EC 2.6.1.59, 2.6.1.33
   2-Oxoglutarate + dTDP-4-amino-4,6-dideoxy-D-galactose → L-Glutamate + dTDP-4-oxo-6-deoxy-D-glucose  (cytosol)
2. UDP-N-acetylglucosamine:undecaprenylphosphate N-acetylglucosamine -1-phosphate transferase, EC 2.7.8.33
   UDP-N-acetylglucosamine + Undecaprenylphosphate ⇌ UMP + Undecaprenyl diphospho N-acetyl-glucosamine  (cytosol)

Selenocompound metabolism
1. Selenomethionine methanethiol-lyase (deaminating), EC 4.4.1.11
   H2O + Selenomethionine ⇌ NH3 + 2-Oxobutyrate + Methaneselenol  (cytosol)

lactose degradation II
1. 3-Ketolactose galactohydrolase, EC 3.2.1.23
   H2O + 3-Ketolactose → beta-D-Glucose + 3-Keto-beta-D-galactose  (cytosol)

Phenylpropanoid biosynthesis
1. S-adenosyl-L-methionine:caffeoyl-CoA 3-O-methyltransferase, EC 2.1.1.104
   S-Adenosyl-L-methionine + 5-Hydroxyferuloyl-CoA ⇌ S-Adenosyl-homocysteine + H+ + Sinapoyl-CoA  (cytosol)

Biosynthesis of ansamycins
1. sedoheptulose-7-phosphate:D-glyceraldehyde-3-phosphate, EC 2.2.1.1
   ribose-5-phosphate + Aminofructose 6-phosphate → Sedoheptulose7-phosphate + Iminoerythrose 4-phosphate  (cytosol)

Naphthalene degradation
1. alcohol:NAD+ oxidoreductase, EC 1.1.1.1
   NADH + H+ + 1-Naphthaldehyde → NAD + 1-Naphthalenemethanol  (cytosol)
2. alcohol:NAD+ oxidoreductase, EC 1.1.1.1
   NADH + H+ + 2-Naphthaldehyde → NAD + (2-Naphthyl)methanol  (cytosol)

adenosylcobalamin biosynthesis II (aerobic)
1. S-adenosyl-L-methionine:precorrin-1 C-methyltransferase, EC 2.1.1.107
   S-Adenosyl-homocysteine + H+ + Precorrin 2 → S-Adenosyl-L-methionine + Precorrin 1  (cytosol)
2. S-adenosyl-L-methionine:uroporphyrinogen-III C-methyltransferase, EC 2.1.1.107
   S-Adenosyl-homocysteine + H+ + Precorrin 1 → S-Adenosyl-L-methionine + UroporphyrinogenIII  (cytosol)

long-chain fatty acid activation
1. fatty-acid--CoA ligase (tetradecanoate), EC 6.2.1.3
   ATP + CoA + H+ + Myristic acid → PPi + AMP + Myristoyl-CoA  (cytosol)

Fatty Acid Degradation
1. primary_alcohol:NAD+ oxidoreductase, EC 1.1.1.1, 1.1.1.71
   NADH + H+ + RCHO → NAD + 1-Alcohol  (cytosol)
2. Rubredoxin:NAD+ oxidoreductase, EC 1.18.1.1, 1.18.1.4
   NAD + Reduced rubredoxin ⇌ NADH + H+ + Oxidized rubredoxin  (cytosol)

Glycosphingolipid biosynthesis - ganglio series
1. N-Acetyl-D-galactosaminyl-(N-acetylneuraminyl)-D-galactosyl-D-, EC 3.2.1.52
   H2O + GM2 → N-Acetyl-D-chondrosamine + GM3  (cytosol)

UREA CYCLE
1. rxn07456, EC 6.3.5.5
   2 ATP + NH3 + H2CO3 → 2 ADP + Phosphate + H+ + Carbamoylphosphate  (cytosol)

vancomycin resistance I
1. D-Ala-D-Ala dipeptidase, EC 3.4.13.22, 3.4.17.14
   H2O + Ala-Ala ⇌ 2 D-Alanine  (cytosol)

Ascorbate and aldarate metabolism
1. rxn07486, EC 2.7.1.69
   L-Ascorbate + H+ + Protein N-pros-phosphohistidine → Protein histidine + L-Ascorbate 6-phosphate  (cytosol)
2. rxn07489, EC 3.1.3.-
   H2O + L-Galactose 1-phosphate → Phosphate + H+ + L-Galactose  (cytosol)

Biosynthesis of unsaturated fatty acids
1. rxn07573, EC 1.1.1.-
   NADPH + H+ + 3-Oxostearoyl-CoA → NADP + 3-Hydroxystearoyl-CoA  (cytosol)

superpathway of fatty acid biosynthesis II (plant)
1. enoyl-[acyl-carrier-protein] reductase (NADH) (n-C16:0), EC 1.3.1.9
   NADH + H+ + (2E)-Hexadecenoyl-[acp] → NAD + Palmitoyl-ACP  (cytosol)
2. fatty-acyl-ACP hydrolase, EC 3.1.2.14
   H2O + Palmitoyl-ACP → H+ + Palmitate + ACP  (cytosol)

palmitate biosynthesis I (animals and fungi)
1. enoyl-[acyl-carrier-protein] reductase (NADPH) (n-C16:0), EC 1.3.1.10
   NADPH + H+ + (2E)-Hexadecenoyl-[acp] → NADP + Palmitoyl-ACP  (cytosol)

superpathway of phospholipid biosynthesis I (bacteria)
1. stearoyl-glycerol-3-phosphate O-acyltransferase, EC 2.3.1.15
   Glycerol-3-phosphate + strcoa → CoA + 1-octadecanoyl-sn-glycerol 3-phosphate  (cytosol)

Drug metabolism - other enzymes
1. ATP:5-fluorouridine 5'-phosphotransferase, EC 2.7.1.48
   ATP + 5-Fluorouridine ⇌ ADP + 5-Fluorouridine monophosphate  (cytosol)
2. 6-thioinosine 5'-monophosphate:NAD+ oxidoreductase, EC 1.1.1.205
   H2O + NAD + 6-Thioinosine 5'-monophosphate ⇌ NADH + H+ + 6-Thioxanthine 5'-monophosphate  (cytosol)

Retinol metabolism
1. retinol: NADP+ oxidoreductase, EC 1.1.1.-, 1.1.1.300
   NADPH + H+ + Retinal → NADP + Retinol  (cytosol)

Phosphonate and phosphinate metabolism
1. acetyl-CoA:demethylphosphinothricin N-acetyltransferase, EC 2.3.1.-, 2.3.1.183
   Acetyl-CoA + Demethylphosphinothricin ⇌ CoA + N-Adpt  (cytosol)

sulfide oxidation III (persulfide dioxygenase)
1. S-sulfanylglutathione:oxygen oxidoreductase, EC 1.13.11.18
   H2O + O2 + S-Sulfanylglutathione → GSH + Sulfite  (cytosol)

Chloroalkane and chloroalkene degradation
1. trans-3-Chloro-2-propene-1-ol:NAD+ oxidoreductase, EC 1.1.1.1
   NAD + trans-3-Chloro-2-propene-1-ol ⇌ NADH + H+ + 3-Chloroallyl aldehyde  (cytosol)
2. cis-3-Chloro-2-propene-1-ol:NAD+ oxidoreductase, EC 1.1.1.1
   NAD + cis-3-Chloro-2-propene-1-ol ⇌ NADH + H+ + cis-3-Chloroallyl aldehyde  (cytosol)

ketogluconate metabolism
1. 2-dehydro-L-idonate:NADP+ 5-oxidoreductase, EC 1.1.1.274
   NADP + L-Sorbosonate ⇌ NADPH + H+ + 2,5-diketo-D-gluconate  (cytosol)

ATP biosynthesis
1. ATP synthase (four protons for one ATP) (periplasm), EC 3.6.3.14, 7.1.2.2
   ADP [cytosol] + Phosphate [cytosol] + 4 H+ [extracellularC] → H2O [cytosol] + ATP [cytosol] + 3 H+ [cytosol]

L-leucine degradation I
1. 4-Methyl-2-oxopentanoate:NAD+ oxidoreductase, EC 1.2.1.25
   ADP + Phosphate + Isovaleryl-CoA → ATP + CoA + Isovaleric acid  (cytosol)